# External stimuli response > light

Organism: Zea mays
Source: MapMan bin assignment (MapMan store resource 537)

External stimuli response > light > red/far red light (30):
LOC100285750 LOC100281419 LOC100191166 LOC100279342 Zm00001d018728 LOC111590134 LOC541753 LOC103635349 LOC100384276 LOC109943563 LOC103636244 LOC100192976 LOC100276883 LOC107275234 LOC100274552 LOC100381811 LOC103641361 LOC103644014 LOC100384229 LOC103643916 LOC100382453 LOC100382223 LOC103651250 LOC100286122 LOC115101004
LOC100383702 LOC100272454 LOC100273393 LOC100279991 LOC100280260

External stimuli response > light > UV-A/blue light (50):
LOC103648675, LOC100383277, LOC103626364, LOC103626626, LOC100193179, LOC100502330, LOC100286191, LOC103626223, LOC103629727, Zm00001d028434, LOC100381413, Zm00001d015707, LOC100285905, LOC100383089, LOC100194126, LOC541663, LOC100502533, LOC100275550, LOC100502193, LOC100147733, Zm00001d019127, LOC100216628, LOC100279726, Zm00001d005288, LOC100277533,
LOC100216966, LOC100384475, LOC100274851, LOC100282732, LOC103640656, LOC103629610, LOC100280309, LOC100285547, Zm00001d015045, Zm00001d037834, LOC100193160, LOC103627615, LOC100194274, LOC103648225, LOC100193765, LOC100284039, LOC100272803, LOC100281086, LOC100278938, Zm00001d015419, LOC100277616, LOC100216597, LOC100273300, LOC103639394, LOC100273484

External stimuli response > light > UV-B light (6):
LOC100383828, LOC103634871, LOC100273233, LOC103638645, LOC100286123, LOC100192956

Identifier: 26.1
Parent bin: External stimuli response
Child terms with annotated genes: External stimuli response > light > red/far red light (30); External stimuli response > light > UV-A/blue light (50); External stimuli response > light > UV-B light (6)
